Selenocysteinyl-tRNA(Sec) biosynthesis in Rhodoferax aquaticus

Class: Aminoacyl-tRNA biosynthesis. Proteins placed by automatic annotation (unreviewed entries).

Sub-pathway: L-seryl-tRNA(Sec) from L-serine and tRNA(Sec)
Step 1 of 1: serine--tRNA ligase (EC 6.1.1.11). Genes: serS (EXZ61_06260, A0A515EMB9)
  tRNA(Sec) + L-serine + ATP = L-seryl-tRNA(Sec) + AMP + diphosphate + H(+) [RHEA:42580]
  tRNA(Ser) + L-serine + ATP = L-seryl-tRNA(Ser) + AMP + diphosphate + H(+) [RHEA:12292]
